Propanoate degradation in Martelella mediterranea

Class: Organic acid metabolism. Proteins placed by automatic annotation (unreviewed entries).

Member: methylisocitrate lyase (EC 4.1.3.30). Genes: EDC90_100786 (A0A4R3NTJ4)
  (2S,3R)-3-hydroxybutane-1,2,3-tricarboxylate = pyruvate + succinate [RHEA:16809]
